A KEGG organism pathway
Organism: Siniperca chuatsi (mandarin fish) (Eukaryotes > Animals > Fishes > other Teleostei)
Projected from a reference pathway through KEGG orthologs, so not all of it need apply to this organism.

## Interactions and regulation (reference wiring, genes placed by orthology)
atm phosphorylates 122867196 [BRCA1].
122867196 [BRCA1] binds brip1, bard1, rbbp8, palb2 and abraxas1.
122867196 [BRCA1] is linked to brca2 (relation type not given).
rbbp8 binds mre11a.
brip1 binds topbp1.
palb2 binds brca2.
rad50 binds mre11a and rbbp8.
rad50 is linked to nbn (relation type not given).
babam1 binds babam2, brcc3 and abraxas1.
babam1 is linked to uimc1 (relation type not given).
sycp3 inhibits brca2.

## Genes
122884073: polyribonucleotide nucleotidyltransferase [K00962; EC 2.7.7.8]
cdk1 (122883924): cyclin-dependent kinase 1 [K02087; EC 2.7.11.22, 2.7.11.23]
cdk2 (122863907): cyclin-dependent kinase 2 [K02206; EC 2.7.11.22]
mcm5 (122869422): DNA replication licensing factor MCM5 [K02209; EC 5.6.2.3]
mcm7 (122880883): DNA replication licensing factor MCM7 isoform X1 [K02210; EC 5.6.2.3]
mcm4 (122887374): DNA replication licensing factor MCM4 [K02212; EC 5.6.2.3]
chek1 (122888650): serine/threonine-protein kinase Chk1 [K02216; EC 2.7.11.1]
pold2 (122876617): DNA polymerase delta subunit 2 [K02328]
mcm2 (122864420): DNA replication licensing factor MCM2 [K02540; EC 5.6.2.3]
mcm3 (122863669): DNA replication licensing factor MCM3 [K02541; EC 5.6.2.3]
mcm6 (122886607): DNA replication licensing factor MCM6 [K02542; EC 5.6.2.3]
rad1 (122865263): cell cycle checkpoint protein RAD1 [K02830; EC 3.1.11.2]
ssbp1 (122871256): single-stranded DNA-binding protein, mitochondrial [K03111]
top3b (122875920): DNA topoisomerase III [K03165; EC 5.6.2.1]
pold3 (122886782): DNA polymerase delta subunit 3 [K03504]
pold4 (122873720): DNA polymerase delta subunit 4 [K03505]
tp53 (122870059): cellular tumor antigen p53 [K04451]
rad51 (122863293): DNA repair protein RAD51 [K04482]
atm (122878436): serine-protein kinase ATM isoform X1 [K04728; EC 2.7.11.1]
atr (122861629): serine/threonine-protein kinase ATR [K06640; EC 2.7.11.1]
chek2 (122876018): serine/threonine-protein kinase Chk2 [K06641; EC 2.7.11.1]
rad17 (122875776): cell cycle checkpoint protein [K06662]
rpa1 (122878563): replication protein A 70 kDa DNA-binding subunit [K07466]
122888370: replication protein A 70 kDa DNA-binding subunit-like isoform X1 [K07466]
mlh1 (122884403): DNA mismatch repair protein MLH1 [K08734]
msh6 (122884967): DNA mismatch repair protein MSH6 [K08737]
brca2 (122879014): breast cancer type 2 susceptibility protein isoform X1 [K08775]
mus81 (122869686): crossover junction endonuclease MUS81 [K08991; EC 3.1.22.-]
slx4 (122874113): structure-specific endonuclease subunit SLX4 (BTB/POZ domain-containing protein 12) [K10484]
ube2nb (122870989): ubiquitin-conjugating enzyme E2Nb isoform X1 [K10580; EC 2.3.2.23]
ube2na (122874233): ubiquitin-conjugating enzyme E2Na [K10580; EC 2.3.2.23]
herc2 (122877382): E3 ubiquitin-protein ligase HERC2 isoform X1 [K10595; EC 2.3.2.26]
122867196: breast cancer type 1 susceptibility protein homolog isoform X1 [K10605; EC 2.3.2.27]
rad18 (122863876): E3 ubiquitin-protein ligase RAD18 [K10627; EC 2.3.2.27]
rnf8 (122863497): E3 ubiquitin-protein ligase RNF8 [K10667; EC 2.3.2.27]
bard1 (122885741): BRCA1-associated RING domain protein 1 isoform X1 [K10683]
ube2v1 (122862947): ubiquitin-conjugating enzyme E2 variant [K10704]
122883631: ubiquitin-conjugating enzyme E2 variant [K10704]
ube2v2 (122887371): ubiquitin-conjugating enzyme E2 variant [K10704]
topbp1 (122866361): topoisomerase (DNA) II binding protein 1 [K10728]
recql4 (122864927): ATP-dependent DNA helicase Q4 [K10730; EC 5.6.2.4]
122864093: replication factor A2 [K10739]
rpa2 (122881045): replication protein A 32 kDa subunit isoform X1 [K10739]
rpa3 (122864267): replication protein A 14 kDa subunit [K10740]
122864268: replication factor A3 [K10740]
dna2 (122882134): DNA replication ATP-dependent helicase/nuclease DNA2 [K10742; EC 5.6.2.3, 3.1.-.-]
exo1 (122884729): exonuclease 1 [K10746; EC 3.1.-.-]
lig1 (122887463): DNA ligase 1 isoform X1 [K10747; EC 6.5.1.1, 6.5.1.6, 6.5.1.7]
mre11a (122879689): double-strand break repair protein MRE11 [K10865]
rad50 (122888506): DNA repair protein RAD50 [K10866; EC 3.6.-.-]
nbn (122882212): nibrin isoform X1 [K10867]
rad51b (122862890): RAD51-like protein 1 [K10869]
rad51c (122883163): RAD51-like protein 2 [K10870]
rad51d (122887847): RAD51-like protein 3 [K10871]
rad52 (122875096): DNA repair and recombination protein RAD52 [K10873]
rad54l (122877253): DNA repair and recombination protein RAD54 and RAD54-like protein [K10875; EC 5.6.2.-]
rad54b (122881258): DNA repair and recombination protein RAD54B [K10877; EC 5.6.2.-]
xrcc2 (122866498): DNA-repair protein XRCC2 [K10879]
xrcc3 (122862846): DNA-repair protein XRCC3 [K10880]
fancm (122862333): fanconi anemia group M protein [K10896]
palb2 (122873185): partner and localizer of BRCA2 [K10897]
blm (122874363): bloom syndrome protein [K10901; EC 5.6.2.4]
hus1 (122866484): checkpoint protein HUS1 isoform X1 [K10903]
122883340: ATR interacting protein [K10905]
rmi1 (122875848): RecQ-mediated genome instability protein 1 [K10990]
rad9a (122880302): cell cycle checkpoint control protein RAD9A isoform X1 [K10994; EC 3.1.11.2]
122870525: histone H2A.Z isoform X1 [K11251]
122871254: histone H2A-like [K11251]
122871463: histone H2A [K11251]
122875879: histone H2A.V isoform X1 [K11251]
122879329: histone H2A, sperm-like [K11251]
122884972: core histone macro-H2A.2 isoform X1 [K11251]
122886752: late histone H2A.L3 [K11251]
122887326: late histone H2A.L3 [K11251]
122887331: histone H2A-like [K11251]
122888299: histone H2A-like [K11251]
122888300: histone H2A-like [K11251]
122888301: histone H2A-like [K11251]
122888343: histone H2A [K11251]
122888605: core histone macro-H2A.1 isoform X1 [K11251]
122888869: histone H2AX [K11251]
pds5a (122873857): sister chromatid cohesion protein PDS5 homolog A isoform X1 [K11267]
pds5b (122888120): sister chromatid cohesion protein PDS5 homolog B [K11267]
122867943: histone H1.0-B [K11275]
122871496: histone H1-like [K11275]
122876115: protamine-like protein [K11275]
122886750: histone H1-like [K11275]
122887323: histone H1-like [K11275]
122888294: histone H1-like [K11275]
122888297: histone H1-like [K11275]
brcc3 (122865506): lys-63-specific deubiquitinase BRCC36 [K11864; EC 3.4.19.-]
babam2 (122861475): BRISC and BRCA1-A complex member 2 [K12173]
slx1b (122870625): structure-specific endonuclease subunit SLX1 [K15078; EC 3.6.1.-]
pif1 (122887261): ATP-dependent DNA helicase PIF1 [K15255; EC 5.6.2.3]
gen1 (122862790): holliday junction resolvase GEN1/YEN1 [K15338; EC 3.1.-.-]
brip1 (122878691): fanconi anemia group J protein [K15362; EC 5.6.2.3]
rmi2 (122869118): RecQ-mediated genome instability protein 2 [K15365]
pias4a (122877475): E3 SUMO-protein ligase PIAS4-A isoform X1 [K16065; EC 2.3.2.27]
sycp3 (122874430): synaptonemal complex protein 3 [K19528]
rbbp8 (122866637): DNA endonuclease RBBP8 [K20773; EC 3.1.-.-]
abraxas1 (122865313): BRCA1-A complex subunit Abraxas [K20774]
uimc1 (122887721): BRCA1-A complex subunit RAP80 [K20775]
babam1 (122877233): BRISC and BRCA1-A complex member 1 [K20776]
rnf168 (122878695): E3 ubiquitin-protein ligase RNF168 [K20779; EC 2.3.2.31]
mdc1 (122881994): mediator of DNA damage checkpoint protein 1 [K20780]
tp53bp1 (122865912): tumor suppressor p53-binding protein 1 [K20915]
nsmce2 (122880980): E3 SUMO-protein ligase NSE2 [K22756; EC 2.3.2.-]
fignl1 (122884826): fidgetin-like protein 1 [K22766; EC 5.6.2.-]
smc5 (122883525): structural maintenance of chromosomes protein 5 [K22803]
smc6 (122861561): structural maintenance of chromosomes protein 6 [K22804]
smc6 (122863655): structural maintenance of chromosomes protein 6 [K22804]
spidr (122887372): DNA repair-scaffolding protein [K22806]
nsmce1 (122873717): non-structural maintenance of chromosomes element 1 [K22817; EC 2.3.2.27]
nsmce4a (122884015): non-structural maintenance of chromosomes element 4 [K22825]
zswim7 (122888117): zinc finger SWIM domain-containing protein 7 [K25770]

The pathway described above: Homologous recombination - Siniperca chuatsi (mandarin fish)
KEGG pathway schu03440
Class: Genetic Information Processing > Replication and repair

Homologous recombination (HR) is essential for the accurate repair of DNA double-strand breaks (DSBs), potentially lethal lesions. HR takes place in the late S-G2 phase of the cell cycle and involves the generation of a single-stranded region of DNA, followed by strand invasion, formation of a Holliday junction, DNA synthesis using the intact strand as a template, branch migration and resolution. It is investigated that RecA/Rad51 family proteins play a central role. The breast cancer susceptibility protein Brca2 and the RecQ helicase BLM (Bloom syndrome mutated) are tumor suppressors that maintain genome integrity, at least in part, through HR.
